Atrazine degradation - Rhodoferax saidenbachensis
KEGG pathway rsb00791
Organism: Rhodoferax saidenbachensis (Prokaryotes > Bacteria > Betaproteobacteria > Rhodoferax)
Derived from the reference map by orthology, which does not show that the pathway is active here.
Only part of this genome's gene assignments is listed here.
Class: Metabolism > Xenobiotics biodegradation and metabolism

[Reactions]
* Urea => CO2. Urea + H2O <=> CO2 + 2 Ammonia (R00131, EC 3.5.1.5). Catalysed by urease subunit alpha: RS694_04540; urease subunit beta: RS694_04545; urease subunit gamma: RS694_04555.
* Urea => HCO3-. Urea + 2 H2O <=> HCO3- + 2 Ammonia (R13420, EC 3.5.1.5). Catalysed by urease subunit alpha: RS694_04540; urease subunit beta: RS694_04545; urease subunit gamma: RS694_04555.
